Non-phosphorylated Entner-Doudoroff pathway in Sphingopyxis alaskensis RB2256

Genome GCF_000013985.1 (Alphaproteobacteria); 5 of 11 orthologous groups present.

- Gld, Glucose 1-dehydrogenase (COG2303; EC 1.1.5.9): SALA_RS01465 (WP_011540608.1, 666 aa), SALA_RS11890 (WP_011542615.1, 528 aa)
  a quinone + D-glucose = D-glucono-1,5-lactone + a quinol
- Gnl, Gluconolactonase (COG3386; EC 3.1.1.17): SALA_RS03750 (WP_011541057.1, 284 aa), SALA_RS04360 (WP_011541170.1, 286 aa), SALA_RS10775 (WP_011542403.1, 306 aa), SALA_RS16040 (WP_011543425.1, 289 aa)
  D-glucono-1,5-lactone + H2O = D-gluconate + H(+)
- Gad, Gluconate dehydratase (COG4948; EC 4.2.1.39): SALA_RS03725 (WP_011541052.1, 378 aa), SALA_RS07420 (WP_011541757.1, 335 aa), SALA_RS10040 (WP_011542263.1, 329 aa)
  D-gluconate = 2-dehydro-3-deoxy-D-gluconate + H2O
- CutA, Glyceraldehyde dehydrogenase large chain (COG1529; EC 1.2.99.8): SALA_RS11465 (WP_011542537.1, 762 aa)
  D-glyceraldehyde + A + H2O = (R)-glycerate + AH2 + H(+)
- CutC, Glyceraldehyde dehydrogenase small chain (COG2080; EC 1.2.99.8): SALA_RS05230 (WP_011541342.1, 179 aa)
  D-glyceraldehyde + A + H2O = (R)-glycerate + AH2 + H(+)
Not found in this genome: Gdh (COG1063), GntK (COG3265), GntF (COG1070), CutB (COG1319), GckA (COG2379), GarK (COG1929)
